KBase model GCF_000695835.1: Ascorbate and aldarate metabolism
Organism: Mycoplasmopsis californica
4 reactions.
The model file names no subsystems; reactions are grouped by the subsystem or pathway that their identifiers have in BiGG, VMH, KEGG or MetaCyc, so a group may be only a fragment of its pathway.

reaction | equation | compartment | EC | gene rule | PMID
2-dehydro-3-deoxy-L-pentonate glycolaldehyde-lyase (pyruvate-forming) | Pyruvate + Glycolaldehyde => 2-Dehydro-3-deoxy-L-pentonate | cytosol | 4.1.2.18, 4.1.2.28 | - | -
2-Dehydro-3-deoxy-L-arabinonate hydro-lyase | 2-Dehydro-3-deoxy-L-pentonate => H2O + 2,5-Dioxopentanoate | cytosol | 4.2.1.141, 4.2.1.43 | - | -
5-Dehydro-4-deoxy-D-glucarate tartronate-semialdehyde-lyase | Pyruvate + Tartronate semialdehyde => 5-Dehydro-4-deoxy-D-glucarate | cytosol | 4.1.2.20 | - | -
5-Dehydro-4-deoxy-D-glucarate hydro-lyase (decarboxylating) | H+ + 5-Dehydro-4-deoxy-D-glucarate => H2O + CO2 + 2,5-Dioxopentanoate | cytosol | 4.2.1.41 | - | -